Valine, leucine and isoleucine degradation - Mycobacterium xenopi
KEGG pathway mxe00280
Organism: Mycobacterium xenopi (Prokaryotes > Bacteria > Actinomycetota > Mycobacterium)
The steps and any description are KEGG's general ones. This genome's genes are matched to them by orthology.
Class: Metabolism > Amino acid metabolism

Propanoyl-CoA metabolism, propanoyl-CoA => succinyl-CoA (module M00741, complete in this genome)
Step 1: Propanoyl-CoA => (S)-Methylmalonyl-CoA. ATP + Propanoyl-CoA + HCO3- <=> ADP + Orthophosphate + (S)-Methylmalonyl-CoA (R01859, EC 6.4.1.3). Catalysed by acetyl-CoA/propionyl-CoA/long-chain acyl-CoA carboxylase, biotin carboxylase, biotin carboxyl carrier protein: accA3 (MYXE_37390); acetyl-CoA/propionyl-CoA carboxylase carboxyl transferase subunit: accD6 (MYXE_20710); propionyl-CoA/long-chain acyl-CoA carboxylase carboxyl transferase subunit: MYXE_37340; acyl-CoA carboxylase epsilon subunit: MYXE_37350.
Step 2: (S)-Methylmalonyl-CoA <=> (R)-Methylmalonyl-CoA. (R)-Methylmalonyl-CoA <=> (S)-Methylmalonyl-CoA (R02765, EC 5.1.99.1). Catalysed by methylmalonyl-CoA/ethylmalonyl-CoA epimerase: mce (MYXE_16480).
Step 3: (R)-Methylmalonyl-CoA <=> Succinyl-CoA (R00833, EC 5.4.99.2). Catalysed by methylmalonyl-CoA mutase: mutB (MYXE_28320), mutA (MYXE_28330); methylmalonyl-CoA mutase, N-terminal domain: MYXE_09760; methylmalonyl-CoA mutase, C-terminal domain: MYXE_09770.

Leucine degradation, leucine => acetoacetate + acetyl-CoA (module M00036, partly present)
Step 1: L-Leucine <=> 4-Methyl-2-oxopentanoate. L-Leucine + 2-Oxoglutarate <=> 4-Methyl-2-oxopentanoate + L-Glutamate (R01090, EC 2.6.1.42). Catalysed by branched-chain amino acid aminotransferase: ilvE (MYXE_21380).
Step 2: 4-Methyl-2-oxopentanoate + Enzyme N6-(lipoyl)lysine => [Dihydrolipoyllysine-residue (2-methylpropanoyl)transferase] S-(3-methylbutanoyl)dihydrolipoyllysine. 4-Methyl-2-oxopentanoate + Thiamin diphosphate <=> 3-Methyl-1-hydroxybutyl-ThPP + CO2 (R07601, EC 1.2.4.4). Catalysed by 2-oxoisovalerate dehydrogenase E1 component subunit alpha: pdhA (MYXE_17710); 2-oxoisovalerate dehydrogenase E1 component subunit beta: bkdB (MYXE_17720). Then: 3-Methyl-1-hydroxybutyl-ThPP + Enzyme N6-(lipoyl)lysine <=> [Dihydrolipoyllysine-residue (2-methylpropanoyl)transferase] S-(3-methylbutanoyl)dihydrolipoyllysine + Thiamin diphosphate (R07602, EC 1.2.4.4). Catalysed by 2-oxoisovalerate dehydrogenase E1 component subunit alpha: pdhA; 2-oxoisovalerate dehydrogenase E1 component subunit beta: bkdB.
Step 3: [Dihydrolipoyllysine-residue (2-methylpropanoyl)transferase] S-(3-methylbutanoyl)dihydrolipoyllysine => 3-Methylbutanoyl-CoA + Enzyme N6-(dihydrolipoyl)lysine. 3-Methylbutanoyl-CoA + Enzyme N6-(dihydrolipoyl)lysine <=> CoA + [Dihydrolipoyllysine-residue (2-methylpropanoyl)transferase] S-(3-methylbutanoyl)dihydrolipoyllysine (R04097, EC 2.3.1.168). Catalysed by 2-oxoisovalerate dehydrogenase E2 component (dihydrolipoyl transacylase): MYXE_17730.
Step 4: Enzyme N6-(dihydrolipoyl)lysine => Enzyme N6-(lipoyl)lysine. Enzyme N6-(dihydrolipoyl)lysine + NAD+ <=> Enzyme N6-(lipoyl)lysine + NADH + H+ (R07618, EC 1.8.1.4). Catalysed by dihydrolipoyl dehydrogenase: lpdC (MYXE_43160).
Step 5: From the product of step 3: 3-Methylbutanoyl-CoA => 3-Methylcrotonyl-CoA. 3-Methylbutanoyl-CoA + FAD <=> 3-Methylcrotonyl-CoA + FADH2 (R04095, EC 1.3.8.7). Catalysed by acyl-CoA dehydrogenase: MYXE_02930, MYXE_07030, MYXE_08240, acd_2 (MYXE_08710), MYXE_10770, MYXE_10820, fadE13 (MYXE_12680), fadE23 (MYXE_35360), MYXE_35520, fadE2 (MYXE_47480), MYXE_48350.
Step 6: 3-Methylcrotonyl-CoA => 3-Methylglutaconyl-CoA. ATP + 3-Methylcrotonyl-CoA + HCO3- <=> ADP + Orthophosphate + 3-Methylglutaconyl-CoA (R04138, EC 6.4.1.4). Catalysed by 3-methylcrotonyl-CoA carboxylase alpha subunit: MYXE_17670; 3-methylcrotonyl-CoA carboxylase beta subunit: MYXE_17660.
Step 7: 3-Methylglutaconyl-CoA <=> (S)-3-Hydroxy-3-methylglutaryl-CoA. Reaction R02085. No gene is listed for this step.
Step 8: (S)-3-Hydroxy-3-methylglutaryl-CoA => Acetoacetate. (S)-3-Hydroxy-3-methylglutaryl-CoA <=> Acetyl-CoA + Acetoacetate (R01360, EC 4.1.3.4). Catalysed by hydroxymethylglutaryl-CoA lyase: MYXE_35510.

Further reactions
3-Methyl-2-oxobutanoic acid + Thiamin diphosphate => 2-Methyl-1-hydroxypropyl-ThPP. 3-Methyl-2-oxobutanoic acid + Thiamin diphosphate <=> 2-Methyl-1-hydroxypropyl-ThPP + CO2 (R07599, EC 1.2.4.4). Catalysed by 2-oxoisovalerate dehydrogenase E1 component subunit alpha: pdhA; 2-oxoisovalerate dehydrogenase E1 component subunit beta: bkdB.
2-Methyl-1-hydroxypropyl-ThPP + Enzyme N6-(lipoyl)lysine <=> [Dihydrolipoyllysine-residue (2-methylpropanoyl)transferase] S-(2-methylpropanoyl)dihydrolipoyllysine + Thiamin diphosphate (R07600, EC 1.2.4.4). Catalysed by 2-oxoisovalerate dehydrogenase E1 component subunit alpha: pdhA; 2-oxoisovalerate dehydrogenase E1 component subunit beta: bkdB.
(S)-3-Methyl-2-oxopentanoic acid + Thiamin diphosphate => 2-Methyl-1-hydroxybutyl-ThPP. (S)-3-Methyl-2-oxopentanoic acid + Thiamin diphosphate <=> 2-Methyl-1-hydroxybutyl-ThPP + CO2 (R07603, EC 1.2.4.4). Catalysed by 2-oxoisovalerate dehydrogenase E1 component subunit alpha: pdhA; 2-oxoisovalerate dehydrogenase E1 component subunit beta: bkdB.
Enzyme N6-(lipoyl)lysine + 2-Methyl-1-hydroxybutyl-ThPP => [Dihydrolipoyllysine-residue (2-methylpropanoyl)transferase] S-(2-methylbutanoyl)dihydrolipoyllysine + Thiamin diphosphate. 2-Methyl-1-hydroxybutyl-ThPP + Enzyme N6-(lipoyl)lysine <=> [Dihydrolipoyllysine-residue (2-methylpropanoyl)transferase] S-(2-methylbutanoyl)dihydrolipoyllysine + Thiamin diphosphate (R07604, EC 1.2.4.4). Catalysed by 2-oxoisovalerate dehydrogenase E1 component subunit alpha: pdhA; 2-oxoisovalerate dehydrogenase E1 component subunit beta: bkdB.
[Dihydrolipoyllysine-residue (2-methylpropanoyl)transferase] S-(2-methylbutanoyl)dihydrolipoyllysine => (S)-2-Methylbutanoyl-CoA + Enzyme N6-(dihydrolipoyl)lysine. (S)-2-Methylbutanoyl-CoA + Enzyme N6-(dihydrolipoyl)lysine <=> CoA + [Dihydrolipoyllysine-residue (2-methylpropanoyl)transferase] S-(2-methylbutanoyl)dihydrolipoyllysine (R03174, EC 2.3.1.168). Catalysed by 2-oxoisovalerate dehydrogenase E2 component (dihydrolipoyl transacylase): MYXE_17730.
(S)-2-Methylbutanoyl-CoA => 2-Methylbut-2-enoyl-CoA. (S)-2-Methylbutanoyl-CoA + Acceptor <=> 2-Methylbut-2-enoyl-CoA + Reduced acceptor (R03172, EC 1.3.8.5, 1.3.8.7). Catalysed by acyl-CoA dehydrogenase: MYXE_02930, MYXE_07030, MYXE_08240, acd_2, MYXE_10770, MYXE_10820, fadE13, fadE23, MYXE_35520, fadE2, MYXE_48350; short-chain 2-methylacyl-CoA dehydrogenase: MYXE_17680.
2-Methylbut-2-enoyl-CoA => (2S,3S)-3-Hydroxy-2-methylbutanoyl-CoA. (2S,3S)-3-Hydroxy-2-methylbutanoyl-CoA <=> 2-Methylbut-2-enoyl-CoA + H2O (R04204, EC 4.2.1.17). Catalysed by enoyl-CoA hydratase: echA8 (MYXE_13650), echA14 (MYXE_17740), echA12 (MYXE_28550), echA17 (MYXE_34470); 3-hydroxyacyl-CoA dehydrogenase / enoyl-CoA hydratase / 3-hydroxybutyryl-CoA epimerase: MYXE_11550.
(2S,3S)-3-Hydroxy-2-methylbutanoyl-CoA <=> 2-Methylacetoacetyl-CoA. (2S,3S)-3-Hydroxy-2-methylbutanoyl-CoA + NAD+ <=> 2-Methylacetoacetyl-CoA + NADH + H+ (R04203, EC 1.1.1.35). Catalysed by 3-hydroxyacyl-CoA dehydrogenase / enoyl-CoA hydratase / 3-hydroxybutyryl-CoA epimerase: MYXE_11550.
2-Methylacetoacetyl-CoA => Propanoyl-CoA + Acetyl-CoA. Propanoyl-CoA + Acetyl-CoA <=> CoA + 2-Methylacetoacetyl-CoA (R00927, EC 2.3.1.16). Catalysed by acetyl-CoA acyltransferase: MYXE_07010, atoB_1 (MYXE_07780), MYXE_09240, atoB_2 (MYXE_09880), MYXE_10810, MYXE_14500, ltp1 (MYXE_32120), MYXE_42350.
Acetyl-CoA <=> Acetoacetyl-CoA. 2 Acetyl-CoA <=> CoA + Acetoacetyl-CoA (R00238, EC 2.3.1.16, 2.3.1.9). Catalysed by acetyl-CoA C-acetyltransferase: MYXE_05190, fadA5 (MYXE_06040), ltp3 (MYXE_06240), MYXE_08300, fadA (MYXE_11530), MYXE_12550, fadA3 (MYXE_13680), fadA4 (MYXE_16490), MYXE_16810, MYXE_25500, MYXE_42600, fadA2 (MYXE_46190); acetyl-CoA acyltransferase: MYXE_07010, atoB_1, MYXE_09240, atoB_2, MYXE_10810, MYXE_14500, ltp1, MYXE_42350.
[Dihydrolipoyllysine-residue (2-methylpropanoyl)transferase] S-(2-methylpropanoyl)dihydrolipoyllysine => 2-Methylpropanoyl-CoA + Enzyme N6-(dihydrolipoyl)lysine. 2-Methylpropanoyl-CoA + Enzyme N6-(dihydrolipoyl)lysine <=> CoA + [Dihydrolipoyllysine-residue (2-methylpropanoyl)transferase] S-(2-methylpropanoyl)dihydrolipoyllysine (R02662, EC 2.3.1.168). Catalysed by 2-oxoisovalerate dehydrogenase E2 component (dihydrolipoyl transacylase): MYXE_17730.
2-Methylpropanoyl-CoA => 2-Methylprop-2-enoyl-CoA. 2-Methylpropanoyl-CoA + Acceptor <=> 2-Methylprop-2-enoyl-CoA + Reduced acceptor (R02661, EC 1.3.8.5, 1.3.8.7). Catalysed by acyl-CoA dehydrogenase: MYXE_02930, MYXE_07030, MYXE_08240, acd_2, MYXE_10770, MYXE_10820, fadE13, fadE23, MYXE_35520, fadE2, MYXE_48350; short-chain 2-methylacyl-CoA dehydrogenase: MYXE_17680.
2-Methylprop-2-enoyl-CoA => (S)-3-Hydroxyisobutyryl-CoA. 2-Methylprop-2-enoyl-CoA + H2O <=> (S)-3-Hydroxyisobutyryl-CoA (R04224, EC 4.2.1.17). Catalysed by enoyl-CoA hydratase: echA8, echA14, echA12, echA17; 3-hydroxyacyl-CoA dehydrogenase / enoyl-CoA hydratase / 3-hydroxybutyryl-CoA epimerase: MYXE_11550.
(S)-3-Hydroxyisobutyrate <=> (S)-Methylmalonate semialdehyde. (S)-3-Hydroxyisobutyrate + NAD+ <=> (S)-Methylmalonate semialdehyde + NADH + H+ (R05066, EC 1.1.1.31). Catalysed by 3-hydroxyisobutyrate dehydrogenase: mmsB (MYXE_39250).
(S)-Methylmalonate semialdehyde => Methylmalonate. (S)-Methylmalonate semialdehyde + NAD+ + H2O <=> Methylmalonate + NADH + H+ (R03869, EC 1.2.1.3). Catalysed by aldehyde dehydrogenase (NAD+): MYXE_01740, aldA (MYXE_06920), MYXE_08380, MYXE_09000, MYXE_11100, MYXE_17470, MYXE_35880, MYXE_42410, MYXE_46410, MYXE_47590, MYXE_48100.
3-Methylcrotonyl-CoA <=> 3-Hydroxyisovaleryl-CoA. 3-Hydroxyisovaleryl-CoA <=> 3-Methylcrotonyl-CoA + H2O (R04137, EC 4.2.1.17). Catalysed by enoyl-CoA hydratase: echA8, echA14, echA12, echA17; 3-hydroxyacyl-CoA dehydrogenase / enoyl-CoA hydratase / 3-hydroxybutyryl-CoA epimerase: MYXE_11550.
Acetoacetate <=> Acetoacetyl-CoA. Succinyl-CoA + Acetoacetate <=> Succinate + Acetoacetyl-CoA (R00410, EC 2.8.3.5). Catalysed by 3-oxoacid CoA-transferase: MYXE_44490.
L-Valine <=> 3-Methyl-2-oxobutanoic acid. L-Valine + 2-Oxoglutarate <=> 3-Methyl-2-oxobutanoic acid + L-Glutamate (R01214, EC 2.6.1.42). Catalysed by branched-chain amino acid aminotransferase: ilvE.
2-Methyl-3-oxopropanoate => Propanoyl-CoA. 2-Methyl-3-oxopropanoate + CoA + NAD+ <=> Propanoyl-CoA + CO2 + NADH + H+ (R00922, EC 1.2.1.27). Catalysed by malonate-semialdehyde dehydrogenase (acetylating) / methylmalonate-semialdehyde dehydrogenase: mmsA (MYXE_39230).
L-Isoleucine <=> (S)-3-Methyl-2-oxopentanoic acid. L-Isoleucine + 2-Oxoglutarate <=> (S)-3-Methyl-2-oxopentanoic acid + L-Glutamate (R02199, EC 2.6.1.42). Catalysed by branched-chain amino acid aminotransferase: ilvE.
L-3-Aminoisobutanoate <=> (S)-Methylmalonate semialdehyde. L-3-Aminoisobutanoate + 2-Oxoglutarate <=> (S)-Methylmalonate semialdehyde + L-Glutamate (R04188, EC 2.6.1.22). Catalysed by 4-aminobutyrate aminotransferase / (S)-3-amino-2-methylpropionate transaminase / 5-aminovalerate transaminase: gabT (MYXE_29920).

Compounds on the reference map, across all species
Acetyl-CoA; Thiamin diphosphate; Succinyl-CoA; Propanoyl-CoA; L-Leucine; 3-Methyl-2-oxobutanoic acid; Acetoacetate; L-Valine; 4-Methyl-2-oxopentanoate; Acetoacetyl-CoA; 2-Methyl-3-oxopropanoate; (S)-3-Hydroxy-3-methylglutaryl-CoA; L-Isoleucine; 2-Methylpropanoyl-CoA; (S)-3-Methyl-2-oxopentanoic acid; (S)-Methylmalonyl-CoA; (R)-3-Amino-2-methylpropanoate; (R)-Methylmalonyl-CoA; Methylmalonate; 3-Methylbutanoyl-CoA; 3-Methylcrotonyl-CoA; 3-Methylglutaconyl-CoA; L-3-Aminoisobutanoate; 2-Methylacetoacetyl-CoA; 2-Methylbut-2-enoyl-CoA; 2-Methylprop-2-enoyl-CoA; (2S,3S)-3-Hydroxy-2-methylbutanoyl-CoA; Branched chain fatty acid; 3-Hydroxyisovaleryl-CoA; (S)-3-Hydroxyisobutyryl-CoA; (S)-3-Hydroxyisobutyrate; (S)-Methylmalonate semialdehyde; Enzyme N6-(lipoyl)lysine; Enzyme N6-(dihydrolipoyl)lysine; 3-Methyl-1-hydroxybutyl-ThPP; [Dihydrolipoyllysine-residue (2-methylpropanoyl)transferase] S-(3-methylbutanoyl)dihydrolipoyllysine; 2-Methyl-1-hydroxypropyl-ThPP; [Dihydrolipoyllysine-residue (2-methylpropanoyl)transferase] S-(2-methylpropanoyl)dihydrolipoyllysine; 2-Methyl-1-hydroxybutyl-ThPP; [Dihydrolipoyllysine-residue (2-methylpropanoyl)transferase] S-(2-methylbutanoyl)dihydrolipoyllysine; (S)-2-Methylbutanoyl-CoA; 3-Hydroxyisovalerate

Modules complete in this genome
Propanoyl-CoA metabolism, propanoyl-CoA => succinyl-CoA (M00741)

Related pathways
Citrate cycle (TCA cycle); Pyrimidine metabolism; Valine, leucine and isoleucine biosynthesis; Propanoate metabolism; Terpenoid backbone biosynthesis
